Fatty Acid Degradation in unclassified Prevotella (metagenomic species pangenome msp_0257)
Subsystem of Gut microbiome atlas model msp_0257, a genome-scale metabolic model of unclassified Prevotella (metagenomic species pangenome msp_0257). It holds 8 reactions.
The model file names no subsystems; reactions are grouped by the subsystem or pathway that their identifiers have in BiGG, VMH, KEGG or MetaCyc, so a group may be only a fragment of its pathway.

reaction | equation | compartment | EC | gene rule | PMID
rxn00872: Butanoyl-CoA:oxygen 2-oxidoreductase | Crotonyl-CoA + FADH2 → FAD + Butyryl-CoA | cytosol | 1.3.3.6, 1.3.99.2, 1.3.99.3, 1.3.99.- | - | -
rxn00946: Palmitoyl-CoA:oxygen 2-oxidoreductase | FADH2 + (2E)-Hexadecenoyl-CoA → FAD + Palmitoyl-CoA | cytosol | 1.3.3.6, 1.3.99.3, 1.3.99.13, 1.3.99.- | - | -
rxn02679: Octanoyl-CoA:oxygen 2-oxidoreductase | FADH2 + (2E)-Octenoyl-CoA → FAD + Octanoyl-CoA | cytosol | 1.3.3.6, 1.3.99.3, 1.3.99.13, 1.3.99.- | - | -
rxn02720: Lauroyl-CoA:(acceptor) 2,3-oxidoreductase | FADH2 + (2E)-Dodecenoyl-CoA → FAD + Lauroyl-CoA | cytosol | 1.3.3.6, 1.3.99.3, 1.3.99.13, 1.3.99.- | - | -
rxn02803: Tetradecanoyl-CoA:(acceptor) 2,3-oxidoreductase | FADH2 + (2E)-Tetradecenoyl-CoA → FAD + Myristoyl-CoA | cytosol | 1.3.3.6, 1.3.99.3, 1.3.99.13, 1.3.99.- | - | -
rxn03251: Hexanoyl-CoA:(acceptor) 2,3-oxidoreductase | FADH2 + (2E)-Hexenoyl-CoA → FAD + Hexanoyl-CoA | cytosol | 1.3.3.6, 1.3.99.2, 1.3.99.3, 1.3.99.13, 1.3.99.- | - | -
rxn03253: Decanoyl-CoA:(acceptor) 2,3-oxidoreductase | FADH2 + (2E)-Decenoyl-CoA → FAD + Decanoyl-CoA | cytosol | 1.3.3.6, 1.3.99.3, 1.3.99.13, 1.3.99.- | - | -
rxn06071: Rubredoxin:NAD+ oxidoreductase | NAD + Reduced rubredoxin ⇌ NADH + H+ + Oxidized rubredoxin | cytosol | 1.18.1.1, 1.18.1.4 | - | -